One subsystem of Gut microbiome atlas model msp_0035, a genome-scale metabolic model of Bacteroides dorei (metagenomic species pangenome msp_0035): 48 reactions.
The model file names no subsystems; reactions are grouped by the subsystem or pathway that their identifiers have in BiGG, VMH, KEGG or MetaCyc, so a group may be only a fragment of its pathway.

1. Acetyl-CoA:carbon-dioxide ligase (ADP-forming), EC 6.4.1.2
   ATP + Acetyl-CoA + H2CO3 <-> ADP + Phosphate + H+ + Malonyl-CoA  (cytosol)

2. malonyl-ACP:[acyl-carrier-protein] transferase, EC 2.3.1.0, 2.3.1.39, 2.3.1.85, 2.3.1.86
   Malonyl-CoA + ACP <-> CoA + Malonyl-acyl-carrierprotein-  (cytosol)

3. Octanoyl-[acyl-carrier protein]:malonyl-[acyl-carrier-protein], EC 2.3.1.41, 2.3.1.85, 2.3.1.86, 2.3.1.179, 2.3.1.180
   H+ + Octanoyl-ACP + Malonyl-acyl-carrierprotein- -> CO2 + 3-oxodecanoyl-acp + ACP  (cytosol)

4. (3R)-3-Hydroxydecanoyl-[acyl-carrier-protein]:NADP+ oxidoreductase, EC 1.1.1.100, 2.3.1.85, 2.3.1.86
   NADPH + H+ + 3-oxodecanoyl-acp -> NADP + (R)-3-Hydroxydecanoyl-[acyl-carrier protein]  (cytosol)

5. (3R)-3-Hydroxybutanoyl-[acyl-carrier-protein] hydro-lyase, EC 2.3.1.85, 2.3.1.86, 4.2.1.58, 4.2.1.60, 4.2.1.61
   (R)-3-Hydroxydecanoyl-[acyl-carrier protein] <-> H2O + (2E)-Decenoyl-[acp]  (cytosol)

6. Decanoyl-[acyl-carrier protein]:malonyl-CoA, EC 1.3.1.9, 2.3.1.86
   NADH + H+ + (2E)-Decenoyl-[acp] -> NAD + Decanoyl-ACP  (cytosol)

7. Decanoyl-[acyl-carrier protein]:malonyl-[acyl-carrier-protein], EC 2.3.1.41, 2.3.1.85, 2.3.1.86, 2.3.1.179, 2.3.1.180
   H+ + Decanoyl-ACP + Malonyl-acyl-carrierprotein- -> CO2 + 3-oxododecanoyl-acp + ACP  (cytosol)

8. (3R)-3-Hydroxydodecanoyl-[acyl-carrier-protein]:NADP+ oxidoreductase, EC 1.1.1.100, 2.3.1.85, 2.3.1.86
   NADPH + H+ + 3-oxododecanoyl-acp -> NADP + D-3-Hydroxydodecanoyl-[acp]  (cytosol)

9. (3R)-3-Hydroxybutanoyl-[acyl-carrier-protein] hydro-lyase, EC 2.3.1.85, 2.3.1.86, 4.2.1.58, 4.2.1.60, 4.2.1.61
   D-3-Hydroxydodecanoyl-[acp] <-> H2O + (2E)-Dodecenoyl-[acp]  (cytosol)

10. Dodecanoyl-[acyl-carrier protein]:malonyl-CoA, EC 1.3.1.9, 2.3.1.86
   NADH + H+ + (2E)-Dodecenoyl-[acp] -> NAD + Dodecanoyl-ACP  (cytosol)

11. dodecanoyl-[acyl-carrier-protein]:malonyl-[acyl-carrier-protein], EC 2.3.1.41, 2.3.1.85, 2.3.1.86, 2.3.1.179, 2.3.1.180
   H+ + Dodecanoyl-ACP + Malonyl-acyl-carrierprotein- -> CO2 + 3-oxotetradecanoyl-acp + ACP  (cytosol)

12. (3R)-3-Hydroxytetradecanoyl-[acyl-carrier-protein]:NADP+, EC 1.1.1.100, 2.3.1.85, 2.3.1.86
   NADPH + H+ + 3-oxotetradecanoyl-acp -> NADP + HMA  (cytosol)

13. (3R)-3-Hydroxypalmitoyl-[acyl-carrier-protein] hydro-lyase, EC 2.3.1.85, 2.3.1.86, 4.2.1.61
   HMA <-> H2O + (2E)-Tetradecenoyl-[acp]  (cytosol)

14. Tetradecanoyl-[acyl-carrier protein]:malonyl-CoA, EC 1.3.1.9, 2.3.1.86
   NADH + H+ + (2E)-Tetradecenoyl-[acp] -> NAD + Myristoyl-ACP  (cytosol)

15. Tetradecanoyl-[acyl-carrier protein]:malonyl-[acyl-carrier-protein], EC 2.3.1.41, 2.3.1.85, 2.3.1.86, 2.3.1.179, 2.3.1.180
   H+ + Myristoyl-ACP + Malonyl-acyl-carrierprotein- -> CO2 + 3-oxohexadecanoyl-acp + ACP  (cytosol)

16. (3R)-3-Hydroxypalmitoyl-[acyl-carrier-protein]:NADP+ oxidoreductase, EC 1.1.1.100, 2.3.1.85, 2.3.1.86
   NADPH + H+ + 3-oxohexadecanoyl-acp -> NADP + R-3-hydroxypalmitoyl-acyl-carrierprotein-  (cytosol)

17. (3R)-3-Hydroxypalmitoyl-[acyl-carrier-protein] hydro-lyase, EC 2.3.1.85, 2.3.1.86, 4.2.1.61
   R-3-hydroxypalmitoyl-acyl-carrierprotein- <-> H2O + (2E)-Hexadecenoyl-[acp]  (cytosol)

18. Hexadecanoyl-[acyl-carrier protein]:malonyl-CoA, EC 1.3.1.9, 2.3.1.86
   NADH + H+ + (2E)-Hexadecenoyl-[acp] -> NAD + hexadecanoyl-acp  (cytosol)

19. Oleoyl-[acyl-carrier-protein] hydrolase, EC 2.3.1.85, 3.1.2.14
   H2O + hexadecanoyl-acp -> H+ + Palmitate + ACP  (cytosol)

20. Palmitate:CoA ligase (AMP-forming), EC 6.2.1.3
   ATP + CoA + H+ + Palmitate -> PPi + AMP + Palmitoyl-CoA  (cytosol)

21. Hexadecanoyl-[acyl-carrier protein:malonyl-CoA, EC 1.3.1.10, 2.3.1.85
   NADPH + H+ + (2E)-Hexadecenoyl-[acp] -> NADP + hexadecanoyl-acp  (cytosol)

22. fatty-acyl-ACP hydrolase, EC 3.1.2.14
   H2O + Myristoyl-ACP -> H+ + Myristic acid + ACP  (cytosol)

23. Tetradecanoyl-[acyl-carrier protein]:malonyl-CoA, EC 1.3.1.10, 2.3.1.85
   NADPH + H+ + (2E)-Tetradecenoyl-[acp] -> NADP + Myristoyl-ACP  (cytosol)

24. Dodecanoyl-[acyl-carrier-protein] hydrolase, EC 3.1.2.21, 3.1.2.14
   H2O + Dodecanoyl-ACP -> H+ + ddca + ACP  (cytosol)

25. Dodecanoyl-[acyl-carrier protein]: malonyl-CoA, EC 1.3.1.10, 2.3.1.85
   NADPH + H+ + (2E)-Dodecenoyl-[acp] -> NADP + Dodecanoyl-ACP  (cytosol)

26. fatty-acyl-ACP hydrolase, EC 3.1.2.14, 3.1.2.-
   H2O + Decanoyl-ACP -> H+ + Decanoate + ACP  (cytosol)

27. Decanoyl-[acyl-carrier protein]:malonyl-CoA, EC 1.3.1.10, 2.3.1.85
   NADPH + H+ + (2E)-Decenoyl-[acp] -> NADP + Decanoyl-ACP  (cytosol)

28. butyryl-[acyl-carrier protein]:malonyl-[acyl-carrier-protein], EC 2.3.1.41, 2.3.1.85, 2.3.1.86, 2.3.1.179, 2.3.1.180
   H+ + Butyryl-ACP + Malonyl-acyl-carrierprotein- -> CO2 + 3-Oxohexanoyl-[acp] + ACP  (cytosol)

29. (3R)-3-Hydroxyhexanoyl-[acyl-carrier-protein]:NADP+ oxidoreductase, EC 1.1.1.100, 2.3.1.85, 2.3.1.86
   NADPH + H+ + 3-Oxohexanoyl-[acp] -> NADP + D-3-Hydroxyhexanoyl-[acp]  (cytosol)

30. (3R)-3-Hydroxybutanoyl-[acyl-carrier-protein] hydro-lyase, EC 2.3.1.85, 2.3.1.86, 4.2.1.58
   D-3-Hydroxyhexanoyl-[acp] <-> H2O + (2E)-Hexenoyl-[acp]  (cytosol)

31. Hexanoyl-[acyl-carrier protein]:malonyl-CoA, EC 1.3.1.9, 2.3.1.86
   NADH + H+ + (2E)-Hexenoyl-[acp] -> NAD + Hexanoyl-ACP  (cytosol)

32. hexanoyl-[acyl-carrier protein]:malonyl-[acyl-carrier-protein], EC 2.3.1.41, 2.3.1.85, 2.3.1.86, 2.3.1.179, 2.3.1.180
   H+ + Hexanoyl-ACP + Malonyl-acyl-carrierprotein- -> CO2 + 3-oxooctanoyl-acp + ACP  (cytosol)

33. (3R)-3-Hydroxyoctanoyl-[acyl-carrier-protein]:NADP+ oxidoreductase, EC 1.1.1.100, 2.3.1.85, 2.3.1.86
   NADPH + H+ + 3-oxooctanoyl-acp -> NADP + (R)-3-Hydroxyoctanoyl-[acyl-carrier protein]  (cytosol)

34. (3R)-3-Hydroxybutanoyl-[acyl-carrier-protein] hydro-lyase, EC 2.3.1.85, 2.3.1.86, 4.2.1.58, 4.2.1.59, 4.2.1.61
   (R)-3-Hydroxyoctanoyl-[acyl-carrier protein] <-> H2O + (2E)-Octenoyl-[acp]  (cytosol)

35. Octanoyl-[acyl-carrier protein]:malonyl-CoA, EC 1.3.1.9, 2.3.1.86
   NADH + H+ + (2E)-Octenoyl-[acp] -> NAD + Octanoyl-ACP  (cytosol)

36. fatty-acyl-ACP hydrolase, EC 3.1.2.14, 3.1.2.-
   H2O + Octanoyl-ACP -> H+ + octanoate + ACP  (cytosol)

37. Octanoyl-[acyl-carrier protein]:malonyl-CoA, EC 1.3.1.10, 2.3.1.85
   NADPH + H+ + (2E)-Octenoyl-[acp] -> NADP + Octanoyl-ACP  (cytosol)

38. Hexanoyl-[acyl-carrier protein]:oxoacyl- and enoyl-reducing and, EC 1.3.1.10, 2.3.1.85
   NADPH + H+ + (2E)-Hexenoyl-[acp] -> NADP + Hexanoyl-ACP  (cytosol)

39. Acyl-[acyl-carrier-protein]:malonyl-[acyl-carrier-protein], EC 2.3.1.41, 2.3.1.85, 2.3.1.86, 2.3.1.179, 2.3.1.180
   H+ + Malonyl-acyl-carrierprotein- + Acetyl-ACP -> CO2 + Acetoacetyl-ACP + ACP  (cytosol)

40. (3R)-3-Hydroxybutanoyl-[acyl-carrier protein]:NADP+ oxidoreductase, EC 1.1.1.100, 2.3.1.85, 2.3.1.86
   NADP + (R)-3-Hydroxybutanoyl-[acyl-carrier protein] <-> NADPH + H+ + Acetoacetyl-ACP  (cytosol)

41. (3R)-3-Hydroxybutanoyl-[acyl-carrier-protein] hydro-lyase, EC 4.2.1.58
   (R)-3-Hydroxybutanoyl-[acyl-carrier protein] <-> H2O + But-2-enoyl-[acyl-carrier protein]  (cytosol)

42. Butyryl-[acyl-carrier protein]:malonyl-CoA, EC 1.3.1.9, 2.3.1.86
   NADH + H+ + But-2-enoyl-[acyl-carrier protein] -> NAD + Butyryl-ACP  (cytosol)

43. Butyryl-[acyl-carrier protein]:malonyl-CoA, EC 1.3.1.10
   NADPH + H+ + But-2-enoyl-[acyl-carrier protein] -> NADP + Butyryl-ACP  (cytosol)

44. Oleoyl-[acyl-carrier-protein] hydrolase, EC 3.1.2.14
   H2O + Octadecenoyl-ACP -> H+ + Oleate + ACP  (cytosol)

45. 3oxoacyl-acp reductase (c18:0), EC 1.1.1.100
   NADPH + H+ + 3-Oxostearoyl-[acp] -> NADP + 3-Hydroxystearoyl-[acp]  (cytosol)

46. 3hydroxyacyl-acp dehydratase (c18:0), EC 4.2.1.-
   H2O + (2E)-Octadecenoyl-[acp] -> 3-Hydroxystearoyl-[acp]  (cytosol)

47. rxn07579, EC 1.3.1.-
   NADH + H+ + (2E)-Octadecenoyl-[acp] -> NAD + Stearoyl-[acyl-carrier protein]  (cytosol)

48. fatty-acyl-ACP hydrolase, EC 3.1.2.14
   H2O + Octadecanoyl-ACP -> H+ + ocdca + ACP  (cytosol)

Subsystem: Fatty acid biosynthesis